# Arginine biosynthesis - Leptinotarsa decemlineata (Colorado potato beetle)
KEGG pathway ldc00220
Organism: Leptinotarsa decemlineata (Colorado potato beetle) (Eukaryotes > Animals > Insects > Coleoptera)
Projected from a reference pathway through KEGG orthologs, so not all of it need apply to this organism.
Class: Metabolism > Amino acid metabolism

Arginine biosynthesis, ornithine => arginine (module M00844, complete in this genome)
(1) Carbamoyl phosphate + L-Ornithine => L-Citrulline. Carbamoyl phosphate + L-Ornithine <=> Orthophosphate + L-Citrulline (R01398, EC 2.1.3.3). Catalysed by ornithine carbamoyltransferase: 111512321.
(2) L-Citrulline + L-Aspartate => N-(L-Arginino)succinate. ATP + L-Citrulline + L-Aspartate <=> AMP + Diphosphate + N-(L-Arginino)succinate (R01954, EC 6.3.4.5). Catalysed by argininosuccinate synthase: Ass (111510586).
(3) N-(L-Arginino)succinate => L-Arginine + Fumarate. N-(L-Arginino)succinate <=> Fumarate + L-Arginine (R01086, EC 4.3.2.1). Catalysed by argininosuccinate lyase: Argl (111505446).

Ornithine-ammonia cycle (module M00978, partly present)
(1) Ammonia => L-Glutamine. ATP + L-Glutamate + Ammonia <=> ADP + Orthophosphate + L-Glutamine (R00253, EC 6.3.1.2). Catalysed by glutamine synthetase: 111509813, 111510538.
(2) L-Glutamine => Carbamoyl phosphate. 2 ATP + L-Glutamine + HCO3- + H2O <=> 2 ADP + Orthophosphate + L-Glutamate + Carbamoyl phosphate (R00575, EC 6.3.5.5). Catalysed by carbamoyl-phosphate synthase / aspartate carbamoyltransferase / dihydroorotase: rudimentary (111505021).
(3) Carbamoyl phosphate => L-Citrulline. Reaction R01398 (111512321), as in step 1 of module M00844.
(4) L-Citrulline => N-(L-Arginino)succinate. Reaction R01954 (Ass), as in step 2 of module M00844.
(5) N-(L-Arginino)succinate => L-Arginine. Reaction R01086 (Argl), as in step 3 of module M00844.
(6) L-Arginine => CO2 + Ammonia. Reaction R13308. No gene is listed for this step.

Further reactions
* N-Acetylornithine => L-Ornithine. N-Acetylornithine + H2O <=> Acetate + L-Ornithine (R00669, EC 3.5.1.14). Catalysed by aminoacylase: 111502633.
* L-Arginine => L-Ornithine + Urea. L-Arginine + H2O <=> L-Ornithine + Urea (R00551, EC 3.5.3.1). Catalysed by arginase: arg (111505792).
* L-Glutamate <=> Ammonia. L-Glutamate + NAD+ + H2O <=> 2-Oxoglutarate + Ammonia + NADH + H+ (R00243, EC 1.4.1.3). Catalysed by glutamate dehydrogenase (NAD(P)+): Gdh (111506907), 111506908.
* L-Glutamate <=> Ammonia. L-Glutamate + NADP+ + H2O <=> 2-Oxoglutarate + Ammonia + NADPH + H+ (R00248, EC 1.4.1.3). Catalysed by glutamate dehydrogenase (NAD(P)+): Gdh, 111506908.
* L-Arginine <=> L-Citrulline. 2 L-Arginine + 4 Oxygen + 3 NADPH + 3 H+ <=> 2 Nitric oxide + 2 L-Citrulline + 3 NADP+ + 4 H2O (R00557, EC 1.14.13.39). Catalysed by nitric-oxide synthase, brain: Nos (111501949).
* L-Glutamine => Ammonia. L-Glutamine + H2O <=> L-Glutamate + Ammonia (R00256, EC 3.5.1.2, 6.3.5.5). Catalysed by glutaminase: 111513242; carbamoyl-phosphate synthase / aspartate carbamoyltransferase / dihydroorotase: rudimentary.
* 2-Oxoglutarate => L-Glutamate. L-Alanine + 2-Oxoglutarate <=> Pyruvate + L-Glutamate (R00258, EC 2.6.1.2). Catalysed by alanine transaminase: 111505508.
* 2-Oxoglutarate => L-Glutamate. L-Aspartate + 2-Oxoglutarate <=> Oxaloacetate + L-Glutamate (R00355, EC 2.6.1.1). Catalysed by aspartate aminotransferase, cytoplasmic: Got1 (111506761); aspartate aminotransferase, mitochondrial: Got2 (111502086), 111513476, 111513477.

Modules complete in this genome
* Arginine biosynthesis, ornithine => arginine (M00844)
